A KEGG organism pathway
Organism: Bacillus bombysepticus (Prokaryotes > Bacteria > Bacilli > Bacillus)
Genes are placed on KEGG's reference pathway by orthology. The organism may not use every step.

[Reactions]
  Homogentisate => 4-Maleylacetoacetate. Homogentisate + Oxygen <=> 4-Maleylacetoacetate (R02519, EC 1.13.11.5). Catalysed by homogentisate 1,2-dioxygenase: CY96_00385.
  Acrylamide => Acrylic acid. Acrylic acid + Ammonia <=> Acrylamide + H2O (R05551, EC 3.5.1.4). Catalysed by amidase: CY96_09370, CY96_08695, CY96_11750.
  3-Vinylcatechol => 2-Hydroxy-6-oxoocta-2,4,7-trienoate. 3-Vinylcatechol + Oxygen <=> 2-Hydroxy-6-oxoocta-2,4,7-trienoate (R05404, EC 1.13.11.2). Catalysed by catechol 2,3-dioxygenase: CY96_20975, CY96_16655.
  2-Phenylacetamide => Phenylacetic acid. 2-Phenylacetamide + H2O <=> Phenylacetic acid + Ammonia (R02540, EC 3.5.1.4). Catalysed by amidase: CY96_09370, CY96_08695, CY96_11750.

This pathway is Styrene degradation - Bacillus bombysepticus.
KEGG pathway bby00643
Class: Metabolism > Xenobiotics biodegradation and metabolism
